# Coenzyme metabolism > iron-sulfur cluster assembly machinery > cytosolic CIA system > transfer phase > assembly factor (CIA1)

Organism: Cucumis sativus
Source: MapMan bin assignment (MapMan store resource 536)

Genes assigned to this bin (1):
- csav3_3g037260

Identifier: 7.11.3.2.1
Parent bin: Coenzyme metabolism > iron-sulfur cluster assembly machinery > cytosolic CIA system > transfer phase
